MapMan bin: Coenzyme metabolism > tetrahydrofolate metabolism > tetrahydrofolate (THF) interconversions > 5-formyl-THF cycloligase
Species: Spirodela polyrhiza
Database: MapMan bin assignment (MapMan store resource 545)
Identifier: 7.5.7.5
Parent bin: Coenzyme metabolism > tetrahydrofolate metabolism > tetrahydrofolate (THF) interconversions

Genes assigned to this bin (1):
- spipo9g0010200
